Starch and sucrose metabolism - Streptomyces liangshanensis
KEGG pathway slia00500
Organism: Streptomyces liangshanensis (Prokaryotes > Bacteria > Actinomycetota > Streptomyces)
Projected from a reference pathway through KEGG orthologs, so not all of it need apply to this organism.
Class: Metabolism > Carbohydrate metabolism

[Trehalose biosynthesis, D-glucose-1P => trehalose (module M00565, partly present)]
1) D-Glucose 1-phosphate => ADP-glucose. ATP + D-Glucose 1-phosphate <=> Diphosphate + ADP-glucose (R00948, EC 2.7.7.27). Catalysed by glucose-1-phosphate adenylyltransferase: glgC (HA039_03125).
2) ADP-glucose => Amylose. Reaction R02421. No gene is listed for this step.
3) Amylose <=> Starch (R02110, EC 2.4.1.18). Catalysed by 1,4-alpha-glucan branching enzyme: glgB (HA039_09930).
4) Starch => Maltodextrin. Starch + n H2O <=> (n+1) Maltodextrin (R11261, EC 3.2.1.68). Catalysed by isoamylase: glgX (HA039_06725), glgX (HA039_09835).
5) Maltodextrin <=> 1-alpha-D-[(1->4)-alpha-D-Glucosyl](n-1)-alpha-D-glucopyranoside (R01824, EC 5.4.99.15). Catalysed by (1->4)-alpha-D-glucan 1-alpha-D-glucosylmutase: treY (HA039_06735).
6) 1-alpha-D-[(1->4)-alpha-D-Glucosyl](n-1)-alpha-D-glucopyranoside => alpha,alpha-Trehalose. 1-alpha-D-[(1->4)-alpha-D-Glucosyl](n-1)-alpha-D-glucopyranoside + H2O <=> alpha,alpha-Trehalose + Maltodextrin (R11256, EC 3.2.1.141). Catalysed by maltooligosyltrehalose trehalohydrolase: treZ (HA039_06750).

[Glycogen degradation, glycogen => glucose-6P (module M00855, partly present)]
1) Starch => D-Glucose 1-phosphate. Starch + Orthophosphate <=> Amylose + D-Glucose 1-phosphate (R02111, EC 2.4.1.1). Catalysed by glycogen phosphorylase: HA039_09910; 4-alpha-glucanotransferase: malQ (HA039_23220).
2) D-Glucose 1-phosphate <=> D-Glucose 6-phosphate (R08639, EC 5.4.2.2). Catalysed by phosphoglucomutase: HA039_31725.

[Further reactions]
D-Glucose 1-phosphate => UDP-glucose. UTP + D-Glucose 1-phosphate <=> Diphosphate + UDP-glucose (R00289, EC 2.7.7.9). Catalysed by UTP--glucose-1-phosphate uridylyltransferase: galU (HA039_20230).
D-Glucose => D-Glucose 6-phosphate. ATP + D-Glucose <=> ADP + D-Glucose 6-phosphate (R00299, EC 2.7.1.2). Catalysed by glucokinase: HA039_06175, HA039_19325, HA039_25445, HA039_31445.
alpha,alpha-Trehalose => D-Glucose + beta-D-Glucose 1-phosphate. alpha,alpha-Trehalose + Orthophosphate <=> D-Glucose + beta-D-Glucose 1-phosphate (R02727, EC 2.4.1.64). Catalysed by alpha,alpha-trehalose phosphorylase: HA039_07290.
D-Glucose 6-phosphate <=> D-Fructose 6-phosphate (R00771, EC 5.3.1.9). Catalysed by glucose-6-phosphate isomerase: pgi (HA039_26365).
UDP-glucose + D-Glucose 6-phosphate => alpha,alpha'-Trehalose 6-phosphate. UDP-glucose + alpha-D-Glucose 6-phosphate <=> UDP + alpha,alpha'-Trehalose 6-phosphate (R02737, EC 2.4.1.15). Catalysed by trehalose 6-phosphate synthase: HA039_19345.
alpha,alpha'-Trehalose 6-phosphate => alpha,alpha-Trehalose. alpha,alpha'-Trehalose 6-phosphate + H2O <=> alpha,alpha-Trehalose + Orthophosphate (R02778, EC 3.1.3.12). Catalysed by trehalose 6-phosphate phosphatase: otsB (HA039_19340).
alpha,alpha-Trehalose => alpha,alpha'-Trehalose 6-phosphate. alpha,alpha-Trehalose + Protein N(pi)-phospho-L-histidine <=> alpha,alpha'-Trehalose 6-phosphate + Protein histidine (R02780, EC 2.7.1.201). Catalysed by sugar PTS system EIIA component: HA039_29240.
D-Glucose 1-phosphate + ADP-glucose => alpha-Maltose 1-phosphate. ADP-glucose + D-Glucose 1-phosphate <=> ADP + alpha-Maltose 1-phosphate (R11530, EC 2.4.1.342). Catalysed by alpha-maltose-1-phosphate synthase: glgA (HA039_03130).
alpha-Maltose 1-phosphate => Amylose. alpha-Maltose 1-phosphate + Amylose(n) <=> Orthophosphate + Amylose(n+2) (R09994, EC 2.4.99.16). Catalysed by starch synthase (maltosyl-transferring): HA039_09915.
Cellobiose => D-Glucose. Cellobiose + H2O <=> 2 D-Glucose (R00306, EC 3.2.1.21). Catalysed by beta-glucosidase: HA039_07480, HA039_09375, HA039_24250, HA039_31145; beta-glucosidase: HA039_00790, HA039_03175.
6-Phospho-beta-D-glucosyl-(1,4)-D-glucose => D-Glucose 6-phosphate + D-Glucose. 6-Phospho-beta-D-glucosyl-(1,4)-D-glucose + H2O <=> D-Glucose + D-Glucose 6-phosphate (R00839, EC 3.2.1.86). Catalysed by 6-phospho-beta-glucosidase: HA039_23175, HA039_04655.
Cellulose => Cellodextrin. Cellulose + H2O <=> Cellulose + Cellodextrin (R11307, EC 3.2.1.4). Catalysed by endoglucanase: HA039_06395, HA039_10195, HA039_22390.
Cellodextrin => Cellobiose + D-Glucose. Cellodextrin + (n-2) H2O <=> (n-2) D-Glucose + Cellobiose (R02887, EC 3.2.1.21). Catalysed by beta-glucosidase: HA039_07480, HA039_09375, HA039_24250, HA039_31145; beta-glucosidase: HA039_00790, HA039_03175.
Cellodextrin <=> Cellobiose (R11308, EC 3.2.1.4). Catalysed by endoglucanase: HA039_06395, HA039_10195, HA039_22390.
Starch <=> Dextrin + Maltose (R02112, EC 3.2.1.1). Catalysed by maltose alpha-D-glucosyltransferase / alpha-amylase: treS (HA039_09920).
Maltose => D-Glucose. Maltose + H2O <=> 2 D-Glucose (R00028, EC 3.2.1.20). Catalysed by alpha-glucosidase: HA039_06540, HA039_08045, HA039_24945, HA039_29220.
Maltose <=> alpha,alpha-Trehalose (R01557, EC 5.4.99.16). Catalysed by maltose alpha-D-glucosyltransferase / alpha-amylase: treS.
Maltose => Maltose 6'-phosphate. Protein N(pi)-phospho-L-histidine + Maltose <=> Protein histidine + Maltose 6'-phosphate (R04111, EC 2.7.1.208). Catalysed by sugar PTS system EIIA component: HA039_29240.
Maltose => D-Glucose + Amylose. Amylose + n D-Glucose <=> n Maltose (R05196, EC 2.4.1.25). Catalysed by 4-alpha-glucanotransferase: malQ.
Maltose => alpha-Maltose 1-phosphate. ATP + Maltose <=> ADP + alpha-Maltose 1-phosphate (R09945, EC 2.7.1.175). Catalysed by maltokinase: HA039_09925.
Maltodextrin => Maltose. Maltodextrin + H2O <=> Maltose (R11262, EC 3.2.1.1). Catalysed by maltose alpha-D-glucosyltransferase / alpha-amylase: treS.
Sucrose => D-Glucose + D-Fructose. Sucrose + H2O <=> D-Fructose + D-Glucose (R00801, EC 3.2.1.20). Catalysed by alpha-glucosidase: HA039_06540, HA039_08045, HA039_24945, HA039_29220.
D-Fructose => D-Fructose 6-phosphate. ATP + D-Fructose <=> ADP + D-Fructose 6-phosphate (R00760, EC 2.7.1.4). Catalysed by fructokinase: HA039_26285, HA039_03180.
beta-D-Glucoside => D-Glucose. beta-D-Glucoside + H2O <=> D-Glucose + ROH (R03527, EC 3.2.1.21). Catalysed by beta-glucosidase: HA039_07480, HA039_09375, HA039_24250, HA039_31145; beta-glucosidase: HA039_00790, HA039_03175.
